One subsystem of AGORA2 Staphylococcus lentus ERR2221130, a genome-scale metabolic model of Staphylococcus lentus ERR2221130, version 2.01: 12 reactions and 12 genes.

1. Formate Dehydrogenase, EC 1.2.1.2
   Formate + Nicotinamide adenine dinucleotide → Carbon dioxide + Nicotinamide adenine dinucleotide - reduced  (cytosol)
   Genes: ERR2221130.contigs.RAST.CDS.156 or ERR2221130.contigs.RAST.CDS.256

2. glu-L[c]:ferredoxin oxidoreductase (transaminating), EC 1.4.7.1
   Oxidized ferredoxin + 2 L-glutamate ⇌ 2-Oxoglutarate + Reduced ferredoxin + L-glutamine  (cytosol)
   Genes: ERR2221130.contigs.RAST.CDS.1875

3. Phosphoglycolate Phosphatase, EC 3.1.3.18
   2-phosphonatoglycolate(3-) + Water → glycolate + hydrogenphosphate  (cytosol)
   Genes: ERR2221130.contigs.RAST.CDS.1007

4. Glycolate oxidase, EC 1.1.3.15
   glycolate + O2 → glyoxylate + Hydrogen peroxide  (cytosol)
   Genes: ERR2221130.contigs.RAST.CDS.1532 and unknown gene

5. Glyoxylate Oxidase
   glyoxylate + Water + Nicotinamide adenine dinucleotide → 2 proton + Nicotinamide adenine dinucleotide - reduced + oxalate(2-)  (cytosol)
   Genes: ERR2221130.contigs.RAST.CDS.1909 or ERR2221130.contigs.RAST.CDS.1802 or ERR2221130.contigs.RAST.CDS.507 or ERR2221130.contigs.RAST.CDS.2222

6. Glycolate dehydrogenase (NAD), EC 1.1.1.26
   glyoxylate + proton + Nicotinamide adenine dinucleotide - reduced → glycolate + Nicotinamide adenine dinucleotide  (cytosol)
   Genes: (ERR2221130.contigs.RAST.CDS.1210 or ERR2221130.contigs.RAST.CDS.911) and (ERR2221130.contigs.RAST.CDS.911 or ERR2221130.contigs.RAST.CDS.1210)

7. Glycolate oxidase, EC 1.1.3.15
   glycolate + Ubiquinone-8 → glyoxylate + Ubiquinol-8  (cytosol)
   Genes: unknown gene and ERR2221130.contigs.RAST.CDS.1532 and unknown gene

8. Glycolate Dehydrogenase (NADP), EC 1.1.1.79
   glyoxylate + proton + Nicotinamide adenine dinucleotide phosphate - reduced → glycolate + Nicotinamide adenine dinucleotide phosphate  (cytosol)
   Genes: (ERR2221130.contigs.RAST.CDS.1210 or ERR2221130.contigs.RAST.CDS.911) and (ERR2221130.contigs.RAST.CDS.1210 or ERR2221130.contigs.RAST.CDS.911)

9. Glycolate oxidase, EC 1.1.3.15
   glycolate + Menaquinone 8 → glyoxylate + Menaquinol 8  (cytosol)
   Genes: ERR2221130.contigs.RAST.CDS.1532 and unknown genes

10. Glycolate oxidase, EC 1.1.3.15
   2-Demethylmenaquinone 8 + glycolate → 2-Demethylmenaquinol 8 + glyoxylate  (cytosol)
   Genes: unknown genes and ERR2221130.contigs.RAST.CDS.1532

11. tartronate semialdehyde reductase irreversible
   2-Hydroxy-3-oxopropanoate + proton + Nicotinamide adenine dinucleotide - reduced → D-glycerate + Nicotinamide adenine dinucleotide  (cytosol)
   Genes: ERR2221130.contigs.RAST.CDS.1677

12. tartronate semialdehyde reductase, NADP, EC 1.1.1.60
   2-Hydroxy-3-oxopropanoate + proton + Nicotinamide adenine dinucleotide phosphate - reduced ⇌ D-glycerate + Nicotinamide adenine dinucleotide phosphate  (cytosol)
   Genes: ERR2221130.contigs.RAST.CDS.1677

Subsystem: Glyoxylate and dicarboxylate metabolism